Organism: Mycobacterium intermedium. Proteins placed by automatic annotation (unreviewed entries).

Sub-pathway: D-ribose 5-phosphate from D-ribulose 5-phosphate (non-oxidative stage)
Step 1 of 1: ribose-5-phosphate isomerase (EC 5.3.1.6). Genes: BST27_12675 (A0A1E3SNX6)
  aldehydo-D-ribose 5-phosphate = D-ribulose 5-phosphate [RHEA:14657]

Sub-pathway: D-glyceraldehyde 3-phosphate and beta-D-fructose 6-phosphate from D-ribose 5-phosphate and D-xylulose 5-phosphate (non-oxidative stage)
Step 2 of 3: transaldolase (EC 2.2.1.2). Genes: tal (BST27_18230, A0A1E3S7L3), tal (BST27_11180, A0A1E3SHJ0)
  D-sedoheptulose 7-phosphate + D-glyceraldehyde 3-phosphate = D-erythrose 4-phosphate + beta-D-fructose 6-phosphate [RHEA:17053]

Sub-pathway: D-ribulose 5-phosphate from D-glucose 6-phosphate (oxidative stage)
Step 1 of 3: glucose-6-phosphate dehydrogenase (NADP(+)) (EC 1.1.1.49); glucose-6-phosphate dehydrogenase [NAD(P)(+)] (EC 1.1.1.363). Genes: zwf (BST27_21405, A0A1E3S9I6), zwf (BST27_15170, A0A1E3SF26), zwf (BST27_11175, A0A1E3SHJ3)
  D-glucose 6-phosphate + NADP(+) = 6-phospho-D-glucono-1,5-lactone + NADPH + H(+) [RHEA:15841]
Step 2 of 3: 6-phosphogluconolactonase (EC 3.1.1.31). Genes: pgl (BST27_11165, A0A1E3SJA1)
  6-phospho-D-glucono-1,5-lactone + H2O = 6-phospho-D-gluconate + H(+) [RHEA:12556]
Step 3 of 3: phosphogluconate dehydrogenase (NADP(+)-dependent, decarboxylating) (EC 1.1.1.44). Genes: BST27_07105 (A0A1E3SI63)
  6-phospho-D-gluconate + NADP(+) = D-ribulose 5-phosphate + CO2 + NADPH [RHEA:10116]

Pathway: pentose phosphate pathway (carbohydrate degradation) in Mycobacterium intermedium.
